One subsystem of AGORA2 Hafnia alvei ERR2221402, a genome-scale metabolic model of Hafnia alvei ERR2221402, version 2.01: 5 reactions and 3 genes.
Reactions are grouped by the subsystem they have in other AGORA2 strains.

1. Propanoate:CoA ligase (AMP-forming) irreversible
   ATP + proton + Propionate => Propinol adenylate + Diphosphate  (cytoplasm)
   Genes: ERR2221402.contigs.RAST.CDS.1186

2. Propinol Adenylate:Coa Ligase (AMP-Forming) Ec:6.2.1.17 Ec:6.2.1.1
   Propinol adenylate + Coenzyme A <=> AMP + proton + Propanoyl-CoA  (cytoplasm)
   Genes: ERR2221402.contigs.RAST.CDS.1186
   MetaNetX MNXR5630

3. ATP:(R)-Glycerate 3-Phosphotransferase Ec:2.7.1.31
   ATP + D-glycerate => 3-Phospho-D-glycerate + ADP + proton  (cytoplasm)
   Genes: ERR2221402.contigs.RAST.CDS.252
   MetaNetX MNXR2756

4. Isocitrate:NADP+ Oxidoreductase (Decarboxylating) Ec:1.1.1.42
   Isocitrate + Nicotinamide adenine dinucleotide phosphate <=> oxalatosuccinate(3-) + proton + Nicotinamide adenine dinucleotide phosphate - reduced  (cytoplasm)
   Genes: ERR2221402.contigs.RAST.CDS.4282
   KEGG R01899; MetaNetX MNXR105340

5. Oxalosuccinate:NADP+ Oxidoreductase (Decarboxylating) Ec:1.1.1.42
   oxalatosuccinate(3-) + proton => 2-Oxoglutarate + Carbon dioxide  (cytoplasm)
   Genes: ERR2221402.contigs.RAST.CDS.4282
   KEGG R00268; MetaNetX MNXR105305

Subsystem: Unassigned